Organism: Solanum lycopersicum
Source: MapMan bin assignment (PLAZA 5.0)

Genes assigned to this bin (1):
- LOC101268452 (ran-binding protein M homolog)

MapMan bin: Protein homeostasis > ubiquitin-proteasome system > N-degron pathways > Pro/N-degron pathway > GID ubiquitination complex > component RanBPM/GID1
Identifier: 19.2.1.3.1.1
Parent bin: Protein homeostasis > ubiquitin-proteasome system > N-degron pathways > Pro/N-degron pathway > GID ubiquitination complex
